MapMan bin: Secondary metabolism > terpenoids > carotenoid biosynthesis > carotenes
Species: Triticum dicoccoides
Database: MapMan bin assignment (PLAZA 5.0)
Identifier: 9.1.6.1
Parent bin: Secondary metabolism > terpenoids > carotenoid biosynthesis
Child terms with annotated genes: Secondary metabolism > terpenoids > carotenoid biosynthesis > carotenes > phytoene synthase (PSY) (5); Secondary metabolism > terpenoids > carotenoid biosynthesis > carotenes > phytoene desaturase (PDS) (2); Secondary metabolism > terpenoids > carotenoid biosynthesis > carotenes > zeta-carotene isomerase (Z-ISO) (2); Secondary metabolism > terpenoids > carotenoid biosynthesis > carotenes > zeta-carotene desaturase (ZDS) (2); Secondary metabolism > terpenoids > carotenoid biosynthesis > carotenes > lycopene epsilon cyclase (LCY-e) (1); Secondary metabolism > terpenoids > carotenoid biosynthesis > carotenes > lycopene beta cyclase (LCY-b) (2); Secondary metabolism > terpenoids > carotenoid biosynthesis > carotenes > carotenoid isomerase (CrtISO) (1)

Secondary metabolism > terpenoids > carotenoid biosynthesis > carotenes > phytoene synthase (PSY) (5):
- TRIDC5BG056420
- TRIDC7BG073780
- TRIDC5AG052060
- TRIDC5AG002900
- TRIDC7AG077320

Secondary metabolism > terpenoids > carotenoid biosynthesis > carotenes > phytoene desaturase (PDS) (2):
LOC119284513, LOC119291676

Secondary metabolism > terpenoids > carotenoid biosynthesis > carotenes > zeta-carotene isomerase (Z-ISO) (2):
TRIDC5AG004930 TRIDC5BG005530

Secondary metabolism > terpenoids > carotenoid biosynthesis > carotenes > zeta-carotene desaturase (ZDS) (2):
LOC119363591 TRIDC2AG032610

Secondary metabolism > terpenoids > carotenoid biosynthesis > carotenes > lycopene epsilon cyclase (LCY-e) (1):
- TRIDC3AG031130

Secondary metabolism > terpenoids > carotenoid biosynthesis > carotenes > lycopene beta cyclase (LCY-b) (2):
- TRIDC6AG024580
- TRIDC6BG030060

Secondary metabolism > terpenoids > carotenoid biosynthesis > carotenes > carotenoid isomerase (CrtISO) (1):
TRIDC1AG009920
